EMBL GEMs Salegentibacter flavus DSM 17794: Amino Acid Metabolism
Organism: Salegentibacter flavus DSM 17794
5 reactions and 3 genes.
The model file names no subsystems; reactions are grouped by the subsystem or pathway that their identifiers have in BiGG, VMH, KEGG or MetaCyc, so a group may be only a fragment of its pathway.

- L-Alanine + H2O + NAD+ → H+ + NADH + Ammonium + Pyruvate in the cytosol. L-alanine dehydrogenase (EC 1.4.1.1), encoded by WP_093411020.1.
- ATP + CoA + Indole 3 acetate → AMP + Diphosphate + S-2-(indol-3-yl)acetyl-CoA in the cytosol. Phenylacetate-CoA ligase (indoleacetate), no gene assigned.
- L-Glutamate 5-semialdehyde + H2O + NAD+ → L-Glutamate + 2 H+ + NADH in the cytosol. PUTA3 (EC 1.2.1.88), encoded by WP_093406919.1.
- N2-Acetyl-L-ornithine + L-Glutamate ⇌ N-Acetyl-L-glutamate + Ornithine in the cytosol. Ornithine transacetylase (EC 2.3.1.35), encoded by WP_093405733.1.
- L-Homoserine + O-Phospho-L-serine → O-Phospho-L-homoserine + L-Serine in the cytosol. Phosphoserine:homoserine phosphotransferase, no gene assigned.